Organism: Pauljensenia hongkongensis. Proteins placed by automatic annotation (unreviewed entries).

Member: glycine hydroxymethyltransferase (EC 2.1.2.1). Genes: glyA (BH719_03755, A0A1D8B1R5)
  (6R)-5,10-methylene-5,6,7,8-tetrahydrofolate + glycine + H2O = (6S)-5,6,7,8-tetrahydrofolate + L-serine [RHEA:15481]
Member: methylenetetrahydrofolate dehydrogenase (NADP(+)) (EC 1.5.1.5); methenyltetrahydrofolate cyclohydrolase (EC 3.5.4.9). Genes: folD (BH719_03750, A0A1D8B1Q1)
  (6R)-5,10-methylene-5,6,7,8-tetrahydrofolate + NADP(+) = (6R)-5,10-methenyltetrahydrofolate + NADPH [RHEA:22812]
  (6R)-5,10-methenyltetrahydrofolate + H2O = (6R)-10-formyltetrahydrofolate + H(+) [RHEA:23700]

Pathway: tetrahydrofolate interconversion (one-carbon metabolism) in Pauljensenia hongkongensis.
